Entner-Doudoroff pathway in Vibrio furnissii

Class: Carbohydrate metabolism. Proteins placed by automatic annotation (unreviewed entries).

Member: phosphogluconate dehydratase (EC 4.2.1.12). Genes: edd (AMR76_08620, A0A0Q2R328)
  6-phospho-D-gluconate = 2-dehydro-3-deoxy-6-phospho-D-gluconate + H2O [RHEA:17277]
